Phospholipid metabolism in Herpetosiphon aurantiacus DSM 785

Class: Lipid metabolism. Proteins placed by automatic annotation (unreviewed entries).

Member: acyl phosphate:glycerol-3-phosphate acyltransferase (EC 2.3.1.275). Genes: plsY (Haur_4413, A9AZ05), plsY (Haur_1758, A9B6U2)
  an acyl phosphate + sn-glycerol 3-phosphate = a 1-acyl-sn-glycero-3-phosphate + phosphate [RHEA:34075]
